# [Ruminococcus] lactaris ATCC 29176

Carbohydrate-active enzymes of this genome, by CAZy family (locus or protein name [GenBank protein]).
Taxonomy ID: 471875
Lineage: cellular organisms; Bacteria; Bacillati; Bacillota; Clostridia; Lachnospirales; Lachnospiraceae; Mediterraneibacter; [Ruminococcus] lactaris; [Ruminococcus] lactaris ATCC 29176
Glycoside Hydrolases (GH) in 39 proteins; GlycosylTransferases (GT) in 34 proteins; Carbohydrate Esterases (CE) in 5 proteins; Carbohydrate-Binding Modules (CBM) in 19 proteins

GH2 (2): NQ541_08655 [UWP64814.1]; NQ541_03510 [UWP66185.1]
GH2+CBM32+CBM32 (1): NQ541_03590 [UWP66201.1]
GH3 (1): NQ541_00900 [UWP65724.1]
GH13 (2): NQ541_08945 [UWP64870.1]; NQ541_10335 [UWP65120.1]
GH18 (1): NQ541_12405 [UWP65484.1]
GH23 (1): NQ541_01015 [UWP65747.1]
GH25 (3): NQ541_09680 [UWP65000.1]; NQ541_07680 [UWP64643.1]; NQ541_08930 [UWP64867.1]
GH29+CBMnc (1): NQ541_10610 [UWP65169.1]
GH33 (2): NQ541_03385 [UWP66163.1]; NQ541_02225 [UWP65956.1]
GH36+CBM32 (1): NQ541_09990 [UWP65053.1]
GH42 (1): NQ541_03735 [UWP66227.1]
GH51 (1): NQ541_00405 [UWP65641.1]
GH73 (1): NQ541_05865 [UWP66615.1]
GH77 (1): NQ541_03460 (MalQ) [UWP66178.1]
GH84+CBM32+CBM32+CBMnc+CBM32 (1): NQ541_00915 [UWP65727.1]
GH84+CBM32+CBM32+CBMnc+CBM32+CBM32 (1): NQ541_02900 [UWP66078.1]
GH95 (2): NQ541_09585 [UWP64982.1]; NQ541_10595 [UWP65166.1]
GH101 (1): NQ541_10630 [UWP65173.1]
GH101+CBM32 (2): NQ541_03595 [UWP66202.1]; NQ541_03490 [UWP66181.1]
GH112 (1): NQ541_10565 (GnpA) [UWP65160.1]
GH123 (1): NQ541_08750 [UWP64832.1]
GH136 (1): NQ541_10615 [UWP65170.1]
GH190 (1): NQ541_08450 [UWP64779.1]
GHnc (1): NQ541_02210 [UWP65953.1]
GT1 (2): NQ541_07710 (fragment) [UWP64649.1]; NQ541_07715 (fragment) [UWP64650.1]
GT2 (10): NQ541_12025 [UWP65426.1]; NQ541_02670 [UWP66732.1]; NQ541_02625 [UWP66030.1]; NQ541_04855 [UWP66427.1]; NQ541_07620 [UWP64632.1]; NQ541_07685 [UWP64644.1]; NQ541_02680 [UWP66039.1]; NQ541_03065 [UWP66107.1]; NQ541_07690 [UWP64645.1]; NQ541_07650 [UWP64637.1]
GT4 (3): NQ541_02620 [UWP66029.1]; NQ541_07580 [UWP64624.1]; NQ541_07695 [UWP64646.1]
GT4+GT2 (1): NQ541_07625 [UWP64633.1]
GT5 (1): NQ541_05175 (GlgA) [UWP66484.1]
GT14 (1): NQ541_02610 [UWP66027.1]
GT26 (1): NQ541_07585 [UWP64625.1]
GT28 (2): NQ541_00115 [UWP65590.1]; NQ541_09270 [UWP64930.1]
GT32 (1): NQ541_02640 [UWP66032.1]
GT35 (2): NQ541_12460 [UWP65494.1]; NQ541_03455 (GlgP) [UWP66177.1]
GT51 (1): NQ541_08200 [UWP64736.1]
GT119 (4): NQ541_07475 [UWP64605.1]; NQ541_05375 [UWP66761.1]; NQ541_07525 [UWP66781.1]; NQ541_05680 [UWP66578.1]
GT122 (1): NQ541_02630 [UWP66031.1]
GTnc (3): NQ541_10050 [UWP65065.1]; NQ541_07575 [UWP64623.1]; NQ541_07615 [UWP64631.1]
CE4 (4): NQ541_08520 (PdaA) [UWP64793.1]; NQ541_04305 [UWP66331.1]; NQ541_10210 [UWP65097.1]; NQ541_04285 [UWP66327.1]
CE9 (1): NQ541_09050 (NagA) [UWP64891.1]
CBM32+CBM32+CBM32+GH89+CBM32 (1): NQ541_11865 [UWP65395.1]
CBM32+CBM32+GH20+CBM32 (1): NQ541_00880 [UWP65720.1]
CBM32+GH20+CBM32 (1): NQ541_07025 [UWP64519.1]
CBM34+GH13 (1): NQ541_11875 [UWP65397.1]
CBM48+GH13 (3): NQ541_00910 (GlgB) [UWP65726.1]; NQ541_04105 [UWP66292.1]; NQ541_07315 [UWP64575.1]
CBM50 (2): NQ541_00195 [UWP65606.1]; NQ541_10270 [UWP65109.1]
CBMnc+GH20+CBMnc (1): NQ541_06795 [UWP64476.1]